AGORA2 Stenotrophomonas rhizophila PCA13: Nucleotide interconversion
Organism: Stenotrophomonas rhizophila PCA13
51 reactions and 36 genes.

1. Adenylate Kinase, EC 2.7.4.3
   AMP + ATP <=> 2 ADP  (cytosol)
   Genes: g.245260.CDS.504

2. adenylate kinase (Inorganic triphosphate), EC 2.7.4.3
   AMP + triphosphate(5-) <=> ADP + Diphosphate  (cytosol)
   Genes: g.245260.CDS.504

3. Adenylate Cyclase, EC 4.6.1.1
   ATP => 3,5-cyclic AMP(1-) + Diphosphate  (cytosol)
   Genes: (g.245260.CDS.1905 or g.245260.CDS.3935 or g.245260.CDS.3846 or g.245260.CDS.1117) or (g.245260.CDS.3935 or g.245260.CDS.3846 or g.245260.CDS.1117 or g.245260.CDS.1905)

4. ADPribose Diphosphatase, EC 3.6.1.13
   ADPribose + H2O => AMP + 2 H+ + alpha-D-Ribose 5-phosphate  (cytosol)
   Genes: g.245260.CDS.3579 or g.245260.CDS.3458

5. Adenylosuccinate Synthase, EC 6.3.4.4
   L-aspartate + GTP + IMP => N6-(1,2-Dicarboxyethyl)-AMP + GDP + 2 H+ + phosphate  (cytosol)
   Genes: g.245260.CDS.1982

6. AMP nucleosidase, EC 3.2.2.4
   AMP + H2O => Adenine + alpha-D-Ribose 5-phosphate  (cytosol)
   Genes: g.245260.CDS.127

7. Ap4A hydrolase, EC 3.6.1.41
   P(1),P(4)-bis(5-adenosyl) tetraphosphate(4-) + H2O => 2 ADP + 2 H+  (cytosol)
   Genes: g.245260.CDS.3945

8. 3, 5-Bisphosphate Nucleotidase, EC 3.1.3.7, 3.1.3.97
   H2O + adenosine 3,5-bismonophosphate(4-) => AMP + phosphate  (cytosol)
   Genes: g.245260.CDS.327

9. Cytidylate Kinase (CMP), EC 2.7.4.14, 2.7.4.25
   ATP + CMP <=> ADP + CDP  (cytosol)
   Genes: g.245260.CDS.2077

10. Nucleoside-Diphosphate Kinase (ATP:CDP), EC 2.7.4.6
   ATP + CDP <=> ADP + CTP  (cytosol)
   Genes: g.245260.CDS.2105

11. dCTP deaminase, EC 3.5.4.13
   CTP + H2O + H+ => Ammonium + UTP  (cytosol)
   Genes: g.245260.CDS.1168

12. CTP Synthase (NH3), EC 6.3.4.2
   ATP + Ammonium + UTP => ADP + CTP + 2 H+ + phosphate  (cytosol)
   Genes: g.245260.CDS.2551 or g.245260.CDS.1991

13. Nucleoside-Diphosphate Kinase (ATP:UDP), EC 2.7.4.6
   ATP + UDP <=> ADP + UTP  (cytosol)
   Genes: g.245260.CDS.2105

14. Ribonucleoside-Diphosphate Reductase (CDP), EC 1.17.4.1
   CDP + Reduced thioredoxin => dCDP + H2O + Oxidized thioredoxin  (cytosol)
   Genes: (g.245260.CDS.3659 or g.245260.CDS.1876) or (g.245260.CDS.1412 or g.245260.CDS.3481)

15. Cytidylate Kinase (dCMP), EC 2.7.4.13, 2.7.4.14, 2.7.4.25
   ATP + dCMP <=> ADP + dCDP  (cytosol)
   Genes: g.245260.CDS.2077

16. Nucleoside-Diphosphate Kinase (ATP:dCDP), EC 2.7.4.6
   ATP + dCDP <=> ADP + dCTP  (cytosol)
   Genes: g.245260.CDS.2105

17. dCTP deaminase, EC 3.5.4.13
   dCTP + H2O + H+ => dUTP + Ammonium  (cytosol)
   Genes: g.245260.CDS.1168

18. Nucleoside-Diphosphate Kinase (ATP:dUDP), EC 2.7.4.6
   ATP + dUDP <=> ADP + dUTP  (cytosol)
   Genes: g.245260.CDS.2105

19. Deoxyguanylate Kinase (dGMP:ATP), EC 2.7.4.12, 2.7.4.13, 2.7.4.8
   ATP + dGMP <=> ADP + dGDP  (cytosol)
   Genes: g.245260.CDS.428 or g.245260.CDS.428

20. Nucleoside-Diphosphate Kinase (ATP:dGDP), EC 2.7.4.6
   ATP + dGDP <=> ADP + dGTP  (cytosol)
   Genes: g.245260.CDS.2105

21. Deoxyuridine Kinase (ATP:Deoxyuridine), EC 2.7.1.145, 2.7.1.21
   ATP + Deoxyuridine => ADP + dUMP + H+  (cytosol)
   Genes: g.245260.CDS.3571

22. Thymidylate Synthase, EC 2.1.1.45
   dUMP + 5,10-Methylenetetrahydrofolate => 7,8-Dihydrofolate + dTMP  (cytosol)
   Genes: g.245260.CDS.3352

23. DTMP Kinase, EC 2.7.4.12, 2.7.4.13, 2.7.4.9
   ATP + dTMP => ADP + dTDP  (cytosol)
   Genes: g.245260.CDS.3700

24. Nucleoside-Diphosphate Kinase (ATP:dTDP), EC 2.7.4.6
   ATP + dTDP <=> ADP + dTTP  (cytosol)
   Genes: g.245260.CDS.2105

25. ATP:dUMP Phosphotransferase, EC 3.2.1.18
   ATP + dUMP <=> ADP + dUDP  (cytosol)
   Genes: g.245260.CDS.428

26. IMP Dehydrogenase, EC 1.1.1.205
   H2O + IMP + NAD+ => H+ + NADH + Xanthosine 5-phosphate  (cytosol)
   Genes: g.245260.CDS.1920 or g.245260.CDS.674 or g.245260.CDS.2308

27. GMP Synthase, EC 6.3.5.2
   ATP + L-glutamine + H2O + Xanthosine 5-phosphate => AMP + L-glutamate + GMP + 2 H+ + Diphosphate  (cytosol)
   Genes: g.245260.CDS.586 or g.245260.CDS.2888

28. Guanylate Kinase (GMP:ATP), EC 2.7.4.8
   ATP + GMP <=> ADP + GDP  (cytosol)
   Genes: g.245260.CDS.428 or g.245260.CDS.428

29. guanylate kinase (GMPdATP), EC 2.7.4.8
   dATP + GMP <=> dADP + GDP  (cytosol)
   Genes: g.245260.CDS.428

30. Nucleoside-Diphosphate Kinase (ATP:dADP), EC 2.7.4.6
   ATP + dADP <=> ADP + dATP  (cytosol)
   Genes: g.245260.CDS.2105

31. ATP:AMP Phosphotransferase Ec:2.7.4.11
   ATP + dAMP(2-) <=> ADP + dADP  (cytosol)
   Genes: g.245260.CDS.504

32. 5-Nucleotidase (GMP), EC 3.1.3.5
   GMP + H2O => Guanosine + phosphate  (cytosol)
   Genes: g.245260.CDS.1659

33. Guanosine ribohydrolase, EC 3.2.2.1
   Guanosine + H2O => Guanine + D-ribose  (cytosol)
   Genes: g.245260.CDS.798

34. Guanosine Aminohydrolase, EC 3.5.4.15
   Guanosine + H2O + H+ <=> Ammonium + xanthosine  (cytosol)
   Genes: g.245260.CDS.2776

35. Purine-Nucleoside Phosphorylase (Xanthosine), EC 2.4.2.-, 2.4.2.1
   phosphate + xanthosine <=> alpha-D-Ribose 1-phosphate + Xanthine  (cytosol)
   Genes: g.245260.CDS.3682

36. Xanthosine hydrolase, EC 3.2.2.8
   H2O + xanthosine => D-ribose + Xanthine  (cytosol)
   Genes: g.245260.CDS.798

37. 5-Nucleotidase (XMP), EC 3.1.3.5
   H2O + Xanthosine 5-phosphate => phosphate + xanthosine  (cytosol)
   Genes: g.245260.CDS.1659

38. Inosine hydrolase, EC 3.2.2.8
   H2O + Inosine => Hypoxanthine + D-ribose  (cytosol)
   Genes: g.245260.CDS.798

39. Nucleoside-Diphosphate Kinase (ATP:GDP), EC 2.7.4.6
   ATP + GDP <=> ADP + GTP  (cytosol)
   Genes: g.245260.CDS.2105

40. 5-Nucleotidase (dAMP), EC 3.1.3.5, 3.1.3.89
   dAMP(2-) + H2O => 2-deoxyadenosine + phosphate  (cytosol)
   Genes: g.245260.CDS.1659

41. 5-Nucleotidase (AMP), EC 3.1.3.5
   AMP + H2O => Adenosine + phosphate  (cytosol)
   Genes: g.245260.CDS.1659

42. Adenosine Kinase, EC 2.7.1.20, 2.7.1.74
   Adenosine + ATP => ADP + AMP + H+  (cytosol)
   Genes: g.245260.CDS.141

43. 5-Nucleotidase (dGMP), EC 3.1.3.5, 3.1.3.89
   dGMP + H2O => Deoxyguanosine + phosphate  (cytosol)
   Genes: g.245260.CDS.1659

44. guanosine-3,5-bis(diphosphate) 3-diphosphatase, EC 3.1.7.2
   H2O + Guanosine 3,5-bis(diphosphate) => GDP + Diphosphate  (cytosol)
   Genes: g.245260.CDS.2209 or g.245260.CDS.187

45. Ribonucleoside-Diphosphate Reductase (ADP), EC 1.17.4.1
   ADP + Reduced thioredoxin => dADP + H2O + Oxidized thioredoxin  (cytosol)
   Genes: (g.245260.CDS.3659 or g.245260.CDS.1876) or (g.245260.CDS.3481 or g.245260.CDS.1412)

46. Ribonucleoside-Diphosphate Reductase (GDP), EC 1.17.4.1
   GDP + Reduced thioredoxin => dGDP + H2O + Oxidized thioredoxin  (cytosol)
   Genes: (g.245260.CDS.1876 or g.245260.CDS.3659) or (g.245260.CDS.1412 or g.245260.CDS.3481)

47. Ribonucleoside-Diphosphate Reductase (UDP), EC 1.17.4.1
   Reduced thioredoxin + UDP => dUDP + H2O + Oxidized thioredoxin  (cytosol)
   Genes: (g.245260.CDS.3659 or g.245260.CDS.1876) or (g.245260.CDS.3481 or g.245260.CDS.1412)

48. Thymidine Kinase (ATP:Thymidine), EC 2.7.1.145, 2.7.1.21
   ATP + Thymidine => ADP + dTMP + H+  (cytosol)
   Genes: g.245260.CDS.3571

49. UMP Kinase, EC 2.7.4.14, 2.7.4.22, 2.7.4.4
   ATP + UMP <=> ADP + UDP  (cytosol)
   Genes: g.245260.CDS.504 or g.245260.CDS.428

50. ITPcytidine 5-phosphotransferase, EC 2.7.4.14
   Cytidine + ITP(3-) => CMP + H+ + IDP(3-)  (cytosol)
   Genes: g.245260.CDS.2077

51. Nucleoside-Diphosphate Kinase (ATP:IDP), EC 2.7.4.6
   ATP + IDP(3-) <=> ADP + ITP(3-)  (cytosol)
   Genes: g.245260.CDS.2105